Pentose phosphate pathway - Varroa destructor (honeybee mite)
KEGG pathway vde00030
Organism: Varroa destructor (honeybee mite) (Eukaryotes > Animals > other Arthropods > Chelicerates)
Genes are placed on KEGG's reference pathway by orthology. The organism may not use every step.
Class: Metabolism > Carbohydrate metabolism

[Pentose phosphate pathway (Pentose phosphate cycle) (module M00004, complete in this genome)]
1. beta-D-Glucose 6-phosphate => D-Glucono-1,5-lactone 6-phosphate. beta-D-Glucose 6-phosphate + NADP+ <=> D-Glucono-1,5-lactone 6-phosphate + NADPH + H+ (R02736, EC 1.1.1.363, 1.1.1.49). Catalysed by glucose-6-phosphate 1-dehydrogenase: Zw (111246224). Alternatively: beta-D-Glucose 6-phosphate + NAD+ <=> D-Glucono-1,5-lactone 6-phosphate + NADH + H+ (R10907, EC 1.1.1.363). Catalysed by glucose-6-phosphate 1-dehydrogenase: Zw.
2. D-Glucono-1,5-lactone 6-phosphate => 6-Phospho-D-gluconate. D-Glucono-1,5-lactone 6-phosphate + H2O <=> 6-Phospho-D-gluconate (R02035, EC 3.1.1.31). Catalysed by 6-phosphogluconolactonase: Pgls (111250445).
3. 6-Phospho-D-gluconate => D-Ribulose 5-phosphate. 6-Phospho-D-gluconate + NADP+ <=> D-Ribulose 5-phosphate + CO2 + NADPH + H+ (R01528, EC 1.1.1.44). Catalysed by 6-phosphogluconate dehydrogenase: Pgd (111244007). Alternatively: 6-Phospho-D-gluconate + NAD+ <=> D-Ribulose 5-phosphate + CO2 + NADH + H+ (R10221, EC 1.1.1.343). Catalysed by 6-phosphogluconate dehydrogenase: Pgd.
4. D-Ribulose 5-phosphate <=> D-Xylulose 5-phosphate (R01529, EC 5.1.3.1). Catalysed by ribulose-phosphate 3-epimerase: Rpe (111244140).
5. From the product of step 3: D-Ribulose 5-phosphate <=> D-Ribose 5-phosphate. D-Ribose 5-phosphate <=> D-Ribulose 5-phosphate (R01056, EC 5.3.1.6). Catalysed by ribose 5-phosphate isomerase A: Rpi (111254797).
6. D-Ribose 5-phosphate + D-Xylulose 5-phosphate <=> Sedoheptulose 7-phosphate + D-Glyceraldehyde 3-phosphate. Sedoheptulose 7-phosphate + D-Glyceraldehyde 3-phosphate <=> D-Ribose 5-phosphate + D-Xylulose 5-phosphate (R01641, EC 2.2.1.1). Catalysed by transketolase: 111254163.
7. Sedoheptulose 7-phosphate + D-Glyceraldehyde 3-phosphate <=> D-Erythrose 4-phosphate + D-Fructose 6-phosphate (R08575, EC 2.2.1.2). Catalysed by transaldolase: Taldo (111248308).
8. D-Erythrose 4-phosphate + D-Xylulose 5-phosphate <=> D-Fructose 6-phosphate + D-Glyceraldehyde 3-phosphate. D-Fructose 6-phosphate + D-Glyceraldehyde 3-phosphate <=> D-Erythrose 4-phosphate + D-Xylulose 5-phosphate (R01067, EC 2.2.1.1). Catalysed by transketolase: 111254163.
9. D-Fructose 6-phosphate <=> alpha-D-Glucose 6-phosphate. alpha-D-Glucose 6-phosphate <=> D-Fructose 6-phosphate (R13199, EC 5.3.1.9). Catalysed by glucose-6-phosphate isomerase: Pgi (111247857).
10. alpha-D-Glucose 6-phosphate <=> beta-D-Glucose 6-phosphate (R02739, EC 5.3.1.9). Catalysed by glucose-6-phosphate isomerase: Pgi.

[Further reactions]
D-Fructose 6-phosphate => D-Fructose 1,6-bisphosphate. ATP + D-Fructose 6-phosphate <=> ADP + D-Fructose 1,6-bisphosphate (R00756, EC 2.7.1.11). Catalysed by 6-phosphofructokinase 1: Pfk (111243721).
D-Fructose 1,6-bisphosphate <=> D-Glyceraldehyde 3-phosphate. D-Fructose 1,6-bisphosphate <=> Glycerone phosphate + D-Glyceraldehyde 3-phosphate (R01068, EC 4.1.2.13). Catalysed by fructose-bisphosphate aldolase, class I: Ald1 (111253213).
D-Ribose 5-phosphate <=> 5-Phospho-alpha-D-ribose 1-diphosphate. ATP + D-Ribose 5-phosphate <=> AMP + 5-Phospho-alpha-D-ribose 1-diphosphate (R01049, EC 2.7.6.1). Catalysed by ribose-phosphate pyrophosphokinase: Prps (111243149).
D-Fructose 1,6-bisphosphate => D-Fructose 6-phosphate. D-Fructose 1,6-bisphosphate + H2O <=> D-Fructose 6-phosphate + Orthophosphate (R00762, EC 3.1.3.11). Catalysed by fructose-1,6-bisphosphatase I: fbp (111254952).
alpha-D-Glucose 6-phosphate <=> beta-D-Fructose 6-phosphate (R02740, EC 5.3.1.9). Catalysed by glucose-6-phosphate isomerase: Pgi.
D-Glycerate => 2-Phospho-D-glycerate. D-Glycerate + ATP <=> 2-Phospho-D-glycerate + ADP (R08572, EC 2.7.1.165). Catalysed by glycerate 2-kinase: 111253876.
D-Glucono-1,5-lactone => D-Gluconic acid. D-Glucono-1,5-lactone + H2O <=> D-Gluconic acid (R01519, EC 3.1.1.17). Catalysed by gluconolactonase: 111251286, 111252137, 111245719.
D-Ribose <=> D-Ribose 5-phosphate. ATP + D-Ribose <=> ADP + D-Ribose 5-phosphate (R01051, EC 2.7.1.15). Catalysed by ribokinase: 111253843.
alpha-D-Ribose 1-phosphate <=> D-Ribose 5-phosphate (R01057, EC 5.4.2.2, 5.4.2.7). Catalysed by phosphoglucomutase: Pgm1 (111247931); phosphoglucomutase / phosphopentomutase: Pgm2a (111248938).
Sedoheptulose => Sedoheptulose 7-phosphate. ATP + Sedoheptulose <=> ADP + Sedoheptulose 7-phosphate (R01844, EC 2.7.1.14). Catalysed by sedoheptulokinase: 111245152.
2-Deoxy-D-ribose 1-phosphate <=> 2-Deoxy-D-ribose 5-phosphate (R02749, EC 5.4.2.7). Catalysed by phosphoglucomutase / phosphopentomutase: Pgm2a.
2-Deoxy-D-ribose 5-phosphate <=> D-Glyceraldehyde 3-phosphate. 2-Deoxy-D-ribose 5-phosphate <=> D-Glyceraldehyde 3-phosphate + Acetaldehyde (R01066, EC 4.1.2.4). Catalysed by deoxyribose-phosphate aldolase: Dera (111253814).
Deoxyribose <=> 2-Deoxy-D-ribose 5-phosphate. 2-Deoxy-D-ribose 5-phosphate + ADP <=> Deoxyribose + ATP (R02750, EC 2.7.1.15). Catalysed by ribokinase: 111253843.

[Modules complete in this genome]
Pentose phosphate pathway (Pentose phosphate cycle) (M00004)
PRPP biosynthesis, ribose-5P => PRPP (M00005)
Pentose phosphate pathway, oxidative phase, glucose-6P => ribulose-5P (M00006)
Pentose phosphate pathway, non-oxidative phase, fructose-6P => ribose-5P (M00007)
